A KEGG organism pathway
Organism: Blautia pseudococcoides (Prokaryotes > Bacteria > Clostridia > Blautia)
Projected from a reference pathway through KEGG orthologs, so not all of it need apply to this organism.

## Genes
- A4V09_07155: alanine transporter [K19294]
- A4V09_08525: transcriptional regulator [K19294]
- A4V09_12585: serine O-acetyltransferase [K00640; EC 2.3.1.30]

Name of this pathway: Exopolysaccharide biosynthesis - Blautia pseudococcoides
KEGG pathway byl00543
Class: Metabolism > Glycan biosynthesis and metabolism
